One subsystem of 16bestgem Undaria pinnatifida, a genome-scale metabolic model of Undaria pinnatifida: 4 reactions and 21 genes.

1. 2-octaprenyl-3-methyl-5-hydroxy-6-methoxy-1,4-benzoquinone methyltransferase
   S-adenosyl-L-methionine + 3-demethylubiquinol-9 → H+ + ubiquinol-9 + S-adenosyl-L-homocysteine  (cytosol)
   Genes: (UNPIN1005CG0090) or (UNPIN1341CG0010) or (UNPIN0033CG0310)

2. solanesyl-diphosphate:4-hydroxybenzoate nonaprenyltransferase
   all-trans-nonaprenyl diphosphate + 4-Hydroxybenzoate → 4-hydroxy-3-nonaprenylbenzoate + diphosphate  (cytosol)
   Genes: (UNPIN0087CG0300) or (UNPIN0671CG0140) or (UNPIN0671CG0120)

3. RXN-9242
   S-adenosyl-L-methionine + 2-methoxy-6-all trans-nonaprenyl-1,4-benzoquinol → H+ + 6-methoxy-3-methyl-2-all-trans-nonaprenyl-1,4-benzoquinol + S-adenosyl-L-homocysteine  (cytosol)
   Genes: (UNPIN1528CG0070 and UNPIN0543CG0110) or (UNPIN0096CG0170) or (UNPIN0535CG0080 and UNPIN0302CG0130 and UNPIN0145CG0100 and UNPIN0142CG0150 and UNPIN0145CG0080) or (UNPIN0213CG0030) or (UNPIN2395CG0010 and UNPIN1358CG0010) or (UNPIN0690CG0090) or (UNPIN0019CG0140) or (UNPIN0490CG0040) or (UNPIN0156CG0070)

4. nonaprenyldihydroxybenzoate methyltransferase
   S-adenosyl-L-methionine + 3,4-dihydroxy-5-all-trans-nonaprenylbenzoate → H+ + 3-methoxy-4-hydroxy-5-all-trans-nonaprenylbenzoate + S-adenosyl-L-homocysteine  (cytosol)
   Genes: UNPIN1005CG0090

Genes: UNPIN1005CG0090, UNPIN1341CG0010, UNPIN0033CG0310, UNPIN0087CG0300, UNPIN0671CG0140, UNPIN0671CG0120, UNPIN1528CG0070, UNPIN0543CG0110, UNPIN0096CG0170, UNPIN0535CG0080, UNPIN0302CG0130, UNPIN0145CG0100, UNPIN0142CG0150, UNPIN0145CG0080, UNPIN0213CG0030, UNPIN2395CG0010, UNPIN1358CG0010, UNPIN0690CG0090, UNPIN0019CG0140, UNPIN0490CG0040, UNPIN0156CG0070

Subsystem: ubiquinol-9 biosynthesis (eukaryotic)